EMBL GEMs Leptospira wolffii serovar Khorat str Khorat H2: Valine, leucine, and isoleucine metabolism
Organism: Leptospira wolffii serovar Khorat str Khorat H2
16 reactions and 15 genes.
The model file names no subsystems; reactions are grouped by the subsystem or pathway that their identifiers have in BiGG, VMH, KEGG or MetaCyc, so a group may be only a fragment of its pathway.

reaction | equation | compartment | EC | gene rule | PMID
Dihydroxy-acid dehydratase (2,3-dihydroxy-3-methylbutanoate) | (R)-2,3-Dihydroxy-3-methylbutanoate -> 3-Methyl-2-oxobutanoate + H2O | cytosol | 4.2.1.9 | WP_016546031.1 | -
2-isopropylmalate synthase | 3-Methyl-2-oxobutanoate + Acetyl-CoA + H2O -> 3-Carboxy-3-hydroxy-4-methylpentanoate + CoA + H+ | cytosol | 2.3.3.13 | WP_016544580.1 or WP_016544744.1 or WP_040510049.1 | -
2-isopropylmalate hydratase | 2-Isopropylmaleate + H2O <-> 3-Carboxy-3-hydroxy-4-methylpentanoate | cytosol | 4.2.1.33 | (WP_016544462.1 and WP_016544894.1) or (WP_016544502.1 and WP_016544894.1) | -
Valine transaminase | 2-Oxoglutarate + L-Valine <-> 3-Methyl-2-oxobutanoate + L-Glutamate | cytosol | 2.6.1.6 | WP_016546229.1 | -
Valine-pyruvate aminotransferase | 3-Methyl-2-oxobutanoate + L-Alanine -> Pyruvate + L-Valine | cytosol | 2.6.1.66 | WP_016546809.1 | -
2-aceto-2-hydroxybutanoate synthase | 2-Oxobutanoate + H+ + Pyruvate -> (S)-2-Aceto-2-hydroxybutanoate + CO2 | cytosol | 2.2.1.6 | (WP_016543957.1 and WP_016544193.1) or (WP_016543957.1 and WP_016547272.1) or (WP_016543957.1 and WP_040507895.1) | -
Ketol-acid reductoisomerase (2-Acetolactate) | (S)-2-Aceto-2-hydroxybutanoate + H+ + NADPH <-> (R)-2,3-Dihydroxy-3-methylpentanoate + NADP+ | cytosol | 1.1.1.86 | WP_016546069.1 | -
Dihydroxy-acid dehydratase (2,3-dihydroxy-3-methylpentanoate) | (R)-2,3-Dihydroxy-3-methylpentanoate -> (S)-3-Methyl-2-oxopentanoate + H2O | cytosol | 4.2.1.9 | WP_016546031.1 | -
Isoleucine transaminase | 2-Oxoglutarate + L-Isoleucine <-> (S)-3-Methyl-2-oxopentanoate + L-Glutamate | cytosol | 2.6.1.42 | WP_016546229.1 | -
Leucine transaminase | 2-Oxoglutarate + L-Leucine <-> 4-Methyl-2-oxopentanoate + L-Glutamate | cytosol | 2.6.1.67 | WP_016546229.1 | -
Leucine transaminase (irreversible) | 4-Methyl-2-oxopentanoate + L-Glutamate -> 2-Oxoglutarate + L-Leucine | cytosol | 2.6.1.67 | WP_016546229.1 | -
Acetolactate synthase | H+ + 2 Pyruvate -> (S)-2-Acetolactate + CO2 | cytosol | 2.2.1.6 | WP_040507895.1 or (WP_016543957.1 and WP_016544193.1) or (WP_016543957.1 and WP_016547272.1) or (WP_016543957.1 and WP_040507895.1) | -
Ketol-acid reductoisomerase (2,3-dihydroxy-3-methylbutanoate) | (R)-2,3-Dihydroxy-3-methylbutanoate + NADP+ <-> (S)-2-Acetolactate + H+ + NADPH | cytosol | 1.1.1.86 | WP_016546069.1 | -
3-isopropylmalate dehydrogenase | 3-Carboxy-2-hydroxy-4-methylpentanoate + NAD+ -> 3-Carboxy-4-methyl-2-oxopentanoate + H+ + NADH | cytosol | 1.1.1.85 | WP_016544785.1 | -
2-Oxo-4-methyl-3-carboxypentanoate decarboxylation | 3-Carboxy-4-methyl-2-oxopentanoate + H+ -> 4-Methyl-2-oxopentanoate + CO2 | cytosol | 1.1.1.85 | WP_016544785.1 (can also be spontaneous) | -
3-isopropylmalate dehydratase | 3-Carboxy-2-hydroxy-4-methylpentanoate <-> 2-Isopropylmaleate + H2O | cytosol | 4.2.1.33 | (WP_016544462.1 and WP_016544894.1) or (WP_016544502.1 and WP_016544894.1) | -

Genes: WP_016543957.1, WP_016544193.1, WP_016547272.1, WP_040507895.1, WP_016546031.1, WP_016546229.1, WP_016544785.1, WP_016544462.1, WP_016544894.1, WP_016544502.1, WP_016544580.1, WP_016544744.1, WP_040510049.1, WP_016546069.1, WP_016546809.1